MapMan bin: Chromatin organisation > post-translational histone modification > histone lysine methylation > JmjC group histone demethylase activities > histone demethylase (KDM5)
Species: Oryza alta
Database: MapMan bin assignment (PLAZA 5.0)
Identifier: 12.3.3.8.2
Parent bin: Chromatin organisation > post-translational histone modification > histone lysine methylation > JmjC group histone demethylase activities

Genes assigned to this bin (2):
- GWHGAZTO089364
- GWHGAZTO073242
